Organism: Mus musculus (translated from human by orthology)
Evidence: text mining, prediction, high-throughput screens or automatic expansion of pathway diagrams; not curated as such by hand

Text-mined or predicted regulation:
- Transcription factors without a cited paper, each regulates transcription of [this gene product]: E2f1, Egr1 [PAZAR, DoRothEA confidence D]

Target: Or2b6
Identifier: Q60890
Protein name: Olfactory receptor 2B6